Biotin metabolism - Rhodococcus opacus PD630
KEGG pathway roa00780
Organism: Rhodococcus opacus PD630 (Prokaryotes > Bacteria > Actinomycetota > Rhodococcus)
Genes are placed on KEGG's reference pathway by orthology. The organism may not use every step.
Class: Metabolism > Metabolism of cofactors and vitamins

Biotin (vitamin H or vitamin B7) is the essential cofactor of biotin-dependent carboxylases, such as pyruvate carboxylase and acetyl-CoA carboxylase. Mammals cannot synthesize biotin, while in bacteria, fungi, and plants it is synthesized from pimelate thioester through different pathways. In E. coli and many organisms, pimelate thioester is derived from malonyl-ACP. The pathway starts with the methylation to malonyl-ACP methyl ester, followed by the fatty acid chain elongation cycle to form pimeloyl-ACP methyl ester, which is then demethylated to form pimeloyl-ACP. Pimeloyl-ACP is converted to biotin through the final four steps in the biotin bicyclic ring assembly, which are conserved among biotin-producing organisms. In B. subtilis, biotin is derived from pimeloyl-ACP formed by oxidative cleavage of long-chain acyl-ACPs. Some bacteria synthesize biotin from pimeloyl-CoA derived from pimelate. Biotin is covalently attached to biotin-dependent carboxylase by biotin protein ligase, also known as holocarboxylase synthase in mammals, to form an active holocarboxylase. After degradation of the biotinylated carboxylase into biocytin, it is further degraded by biotinidase to release free biotin, which is recycled in holocarboxylase synthesis. Biotin is catabolized by beta-oxidation of the valeric acid side chain or oxidation of sulfur in the heterocyclic ring.

Reactions
* 3-Ketoglutaryl-[acp] methyl ester => 3-Hydroxyglutaryl-[acp] methyl ester. 3-Ketoglutaryl-[acp] methyl ester + NADPH + H+ <=> 3-Hydroxyglutaryl-[acp] methyl ester + NADP+ (R10116, EC 1.1.1.100). Catalysed by 3-oxoacyl-[acyl-carrier protein] reductase: Pd630_LPD00717, Pd630_LPD00719, Pd630_LPD00921, Pd630_LPD01074, Pd630_LPD01092, Pd630_LPD01281, Pd630_LPD01409, Pd630_LPD01723, Pd630_LPD04794, Pd630_LPD05631, Pd630_LPD05760, Pd630_LPD06528, Pd630_LPD06534, Pd630_LPD06867, Pd630_LPD06936, Pd630_LPD07007, Pd630_LPD07272, Pd630_LPD07653, Pd630_LPD12041, Pd630_LPD12057, Pd630_LPD13041, Pd630_LPD16122, Pd630_LPD16148.
* 3-Ketopimeloyl-[acp] methyl ester => 3-Hydroxypimeloyl-[acp] methyl ester. 3-Ketopimeloyl-[acp] methyl ester + NADPH + H+ <=> 3-Hydroxypimeloyl-[acp] methyl ester + NADP+ (R10120, EC 1.1.1.100). Catalysed by 3-oxoacyl-[acyl-carrier protein] reductase: Pd630_LPD00717, Pd630_LPD00719, Pd630_LPD00921, Pd630_LPD01074, Pd630_LPD01092, Pd630_LPD01281, Pd630_LPD01409, Pd630_LPD01723, Pd630_LPD04794, Pd630_LPD05631, Pd630_LPD05760, Pd630_LPD06528, Pd630_LPD06534, Pd630_LPD06867, Pd630_LPD06936, Pd630_LPD07007, Pd630_LPD07272, Pd630_LPD07653, Pd630_LPD12041, Pd630_LPD12057, Pd630_LPD13041, Pd630_LPD16122, Pd630_LPD16148.
* 8-Amino-7-oxononanoate => 7,8-Diaminononanoate. S-Adenosyl-L-methionine + 8-Amino-7-oxononanoate <=> S-Adenosyl-4-methylthio-2-oxobutanoate + 7,8-Diaminononanoate (R03231, EC 2.6.1.62). Catalysed by adenosylmethionine---8-amino-7-oxononanoate aminotransferase: Pd630_LPD05149.
* Dethiobiotin => Biotin. Dethiobiotin + Sulfur donor + 2 S-Adenosyl-L-methionine + 2 e- + 2 H+ <=> Biotin + 2 L-Methionine + 2 5'-Deoxyadenosine (R01078, EC 2.8.1.6). Catalysed by biotin synthase: Pd630_LPD05137.
* Biotin => Biotinyl-5'-AMP. ATP + Biotin <=> Diphosphate + Biotinyl-5'-AMP (R01074, EC 6.3.4.15). Catalysed by BirA family transcriptional regulator, biotin operon repressor / biotin---[acetyl-CoA-carboxylase] ligase: Pd630_LPD02956.
* Biotinyl-5'-AMP => Holo-[carboxylase]. Biotinyl-5'-AMP + Apo-[carboxylase] <=> AMP + Holo-[carboxylase] (R05145, EC 6.3.4.15). Catalysed by BirA family transcriptional regulator, biotin operon repressor / biotin---[acetyl-CoA-carboxylase] ligase: Pd630_LPD02956.
* Biotin sulfoxide => Biotin. Biotin sulfoxide + NADPH + H+ <=> Biotin + NADP+ + H2O (R10127, EC 1.-.-.-). Catalysed by biotin/methionine sulfoxide reductase: Pd630_LPD03486.

Other genes on the map
* Pd630_LPD05148: Putative 8-amino-7-oxononanoate synthase/2-amino-3-ketobutyrate coenzyme
* Pd630_LPD06777: Putative 8-amino-7-oxononanoate synthase/2-amino-3-ketobutyrate coenzyme
